Thiamine metabolism - Xanthomonas campestris pv. campestris ATCC 33913
KEGG pathway xcc00730
Organism: Xanthomonas campestris pv. campestris ATCC 33913 (Prokaryotes > Bacteria > other Gammaproteobacteria > Xanthomonas)
Genes are placed on KEGG's reference pathway by orthology. The organism may not use every step.
Class: Metabolism > Metabolism of cofactors and vitamins

Thiamine biosynthesis, prokaryotes, AIR (+ DXP/tyrosine) => TMP/TPP (module M00127, partly present):
1. Sulfur-carrier protein => Adenylyl-[sulfur-carrier protein]. Reaction R07459. No gene is listed for this step.
2. Adenylyl-[sulfur-carrier protein] => Thiocarboxy-[sulfur-carrier protein]. Reaction R07461. No gene is listed for this step.
3. New starting compound: L-Tyrosine => Iminoglycine. Reaction R10246. No gene is listed for this step.
4. 1-Deoxy-D-xylulose 5-phosphate + Iminoglycine + Thiocarboxy-[sulfur-carrier protein] => 2-[(2R,5Z)-2-Carboxy-4-methylthiazol-5(2H)-ylidene]ethyl phosphate. 1-Deoxy-D-xylulose 5-phosphate + Iminoglycine + Thiocarboxy-[sulfur-carrier protein] <=> 2-[(2R,5Z)-2-Carboxy-4-methylthiazol-5(2H)-ylidene]ethyl phosphate + Sulfur-carrier protein + 2 H2O (R10247, EC 2.8.1.10). Catalysed by thiazole synthase: thiG (XCC3150).
5. 2-[(2R,5Z)-2-Carboxy-4-methylthiazol-5(2H)-ylidene]ethyl phosphate => 2-(2-Carboxy-4-methylthiazol-5-yl)ethyl phosphate. Reaction R09977. No gene is listed for this step.
6. New starting compound: Aminoimidazole ribotide => 4-Amino-2-methyl-5-(phosphooxymethyl)pyrimidine. Aminoimidazole ribotide + S-Adenosyl-L-methionine <=> 4-Amino-2-methyl-5-(phosphooxymethyl)pyrimidine + 5'-Deoxyadenosine + L-Methionine + Formate + CO (R03472, EC 4.1.99.17). Catalysed by phosphomethylpyrimidine synthase: thiC (XCC3319).
7. 4-Amino-2-methyl-5-(phosphooxymethyl)pyrimidine => 4-Amino-5-hydroxymethyl-2-methylpyrimidine diphosphate. ATP + 4-Amino-2-methyl-5-(phosphooxymethyl)pyrimidine <=> ADP + 4-Amino-5-hydroxymethyl-2-methylpyrimidine diphosphate (R04509, EC 2.7.4.7). Catalysed by hydroxymethylpyrimidine/phosphomethylpyrimidine kinase: thiD (XCC1735).
8. 4-Amino-5-hydroxymethyl-2-methylpyrimidine diphosphate + 2-(2-Carboxy-4-methylthiazol-5-yl)ethyl phosphate => Thiamin monophosphate. 4-Amino-5-hydroxymethyl-2-methylpyrimidine diphosphate + 2-(2-Carboxy-4-methylthiazol-5-yl)ethyl phosphate <=> Thiamin monophosphate + Diphosphate + CO2 (R10712, EC 2.5.1.3). Catalysed by thiamine-phosphate pyrophosphorylase: thiE (XCC3269).
9. Thiamin monophosphate => Thiamin diphosphate. ATP + Thiamin monophosphate <=> ADP + Thiamin diphosphate (R00617, EC 2.7.4.16). Catalysed by thiamine-monophosphate kinase: thiL (XCC0699).

Thiamine salvage pathway, HMP/HET => TMP (module M00899, partly present):
1. 5-(2-Hydroxyethyl)-4-methylthiazole => 4-Methyl-5-(2-phosphooxyethyl)thiazole. Reaction R04448. No gene is listed for this step.
2. New starting compound: 4-Amino-5-hydroxymethyl-2-methylpyrimidine => 4-Amino-2-methyl-5-(phosphooxymethyl)pyrimidine. ATP + 4-Amino-5-hydroxymethyl-2-methylpyrimidine <=> ADP + 4-Amino-2-methyl-5-(phosphooxymethyl)pyrimidine (R03471, EC 2.7.1.49). Catalysed by hydroxymethylpyrimidine/phosphomethylpyrimidine kinase: thiD.
3. 4-Amino-2-methyl-5-(phosphooxymethyl)pyrimidine => 4-Amino-5-hydroxymethyl-2-methylpyrimidine diphosphate. Reaction R04509 (thiD), as in step 7 of module M00127.
4. 4-Amino-5-hydroxymethyl-2-methylpyrimidine diphosphate + 4-Methyl-5-(2-phosphooxyethyl)thiazole => Thiamin monophosphate. 4-Amino-5-hydroxymethyl-2-methylpyrimidine diphosphate + 4-Methyl-5-(2-phosphooxyethyl)thiazole <=> Diphosphate + Thiamin monophosphate (R03223, EC 2.5.1.3). Catalysed by thiamine-phosphate pyrophosphorylase: thiE.

Further reactions:
Thiamin monophosphate => Thiamine. Thiamin monophosphate + H2O <=> Thiamine + Orthophosphate (R02135, EC 3.1.3.1, 3.1.3.100). Catalysed by alkaline phosphatase: phoA (XCC2597); ribosome biogenesis GTPase / thiamine phosphate phosphatase: XCC3362.
Thiamin diphosphate => Thiamin monophosphate. Thiamin diphosphate + H2O <=> Thiamin monophosphate + Orthophosphate (R00615, EC 3.6.1.-). Catalysed by ribosome biogenesis GTPase / thiamine phosphate phosphatase: XCC3362.
Thiamin diphosphate => Thiamin triphosphate. Thiamin diphosphate + ADP <=> Thiamin triphosphate + AMP (R11319, EC 2.7.4.3). Catalysed by adenylate kinase: adk (XCC3291).
D-Glyceraldehyde 3-phosphate + Pyruvate => 1-Deoxy-D-xylulose 5-phosphate. Pyruvate + D-Glyceraldehyde 3-phosphate <=> 1-Deoxy-D-xylulose 5-phosphate + CO2 (R05636, EC 2.2.1.7). Catalysed by 1-deoxy-D-xylulose-5-phosphate synthase: dxs (XCC2434).
